Organism: Triticum dicoccoides
Source: MapMan bin assignment (PLAZA 5.0)

Genes assigned to this bin (2):
- TRIDC2BG039360
- TRIDC2AG032880

MapMan bin: Cell cycle organisation > cytokinesis > cell-plate formation > cell plate maturation factor (AIR9)
Identifier: 13.4.2.5
Parent bin: Cell cycle organisation > cytokinesis > cell-plate formation
